One subsystem of Gut microbiome atlas model msp_0173, a genome-scale metabolic model of Christensenellaceae bacterium Phil1 & [Clostridium] sp. CAG:226 (metagenomic species pangenome msp_0173): 6 reactions.
The model file names no subsystems; reactions are grouped by the subsystem or pathway that their identifiers have in BiGG, VMH, KEGG or MetaCyc, so a group may be only a fragment of its pathway.

- NAD + Sorbitol <-> NADH + H+ + D-Fructose in the cytosol. D-Glucitol:NAD+ 2-oxidoreductase (EC 1.1.1.14, 1.1.1.15), no gene assigned.
- H+ + D-Fructose + Protein N-pros-phosphohistidine -> D-fructose-1-phosphate + Protein histidine in the cytosol. Protein-N(pai)-phosphohistidine:sugar N(pai)-phosphotransferase (EC 2.7.1.69), no gene assigned.
- D-fructose-1-phosphate -> Glycerone-phosphate + D-Glyceraldehyde in the cytosol. D-Fructose 1-phosphate D-glyceraldehyde-3-phosphate-lyase (EC 4.1.2.13), no gene assigned.
- L-Fuculose1-phosphate <-> Glycerone-phosphate + L-Lactaldehyde in the cytosol. L-Fuculose-1-phosphate lactaldehyde-lyase (EC 4.1.2.17), no gene assigned.
- D-mannose-6-phosphate <-> D-Mannose1-phosphate in the cytosol. D-Mannose 6-phosphate 1,6-phosphomutase (EC 5.4.2.8), no gene assigned.
- GTP + D-Mannose1-phosphate <-> PPi + GDP-mannose in the cytosol. GTP:alpha-D-mannose-1-phosphate guanylyltransferase (EC 2.7.7.13), no gene assigned.

Subsystem: Fructose and mannose metabolism